UDP-α-D-glucose biosynthesis I

Organism: Ananas comosus
Source: PineappleCyc enzyme list, placed on PMN pathways by enzyme name (computationally predicted pathway/genome database)

Identifier: PWY-7343
Synonyms: UDP-D-glucose biosynthesis
Pathway class: UDP-sugar Biosynthesis
Part of: sucrose biosynthesis I (from photosynthesis)
Evidence in the reference record: experimental

Summary (from the reference record of this pathway):
D-glucose is an extremely abundant monosaccharide that is used as an energy source in most organisms, from bacteria to humans. In humans D-glucose is the key source of energy, through aerobic respiration, but other organisms can also metabolize glucose by anaerobic respiration and fermentation. D-Glucose is also used as a precursor for the synthesis of several important substances, such as cellulose and chitin. Many organisms store glucose as an energy and carbon reserve in the form of polymers such as starch and glycogen. In addition, D-glucose is often added onto certain proteins and lipids through glycosylation, which is often critical for their functioning. The form of D-glucose used in biosynthesis is the activated sugar-nucleotide form, and usually the UDP-derived form UDP-α-D-glucose. This common activated form of glucose participates in a variety of enzymatic reactions in the cell, including the synthesis of many polysaccharaides (such as glycogen, starch, laminarin and cellulose), disaccharides (such as sucrose and α,α-trehalose) and a very large number of β-glucosides. It is also the starting molecule for the synthesis of many modified sugars that participate in the synthesis of surface polysaccharides such as the O-antigens of Gram-negative bacteria and the S-layer of Gram-positive bacteria (see superpathway of UDP-glucose-derived O-antigen building blocks biosynthesis). UDP-α-D-glucose can be converted by the enzyme EC 5.1.3.2, UDP-glucose 4-epimerase into UDP-α-D-galactose, which is a precursor for many polysaccharides on its own. It has been suggested that UDP-D-glucose can also act as an extracellular signaling molecule [PMID 12695547].

Steps:
1. D-glucopyranose 6-phosphate <=> α-D-glucopyranose 1-phosphate (EC 5.4.2.2; PHOSPHOGLUCMUT-RXN)
   enzyme: phosphoglucomutase, encoded by Aco008954, Aco029581, Aco018422, Aco017741
2. α-D-glucopyranose 1-phosphate + UTP + H+ <=> UDP-α-D-glucose + diphosphate (EC 2.7.7.64, 2.7.7.9; GLUC1PURIDYLTRANS-RXN)
   no enzyme is linked to this step in the database

Genes (4): Aco008954, Aco029581, Aco018422, Aco017741
